# Steroid biosynthesis - Burkholderia territorii
KEGG pathway btei00100
Organism: Burkholderia territorii (Prokaryotes > Bacteria > Betaproteobacteria > Burkholderia)
Genes are placed on KEGG's reference pathway by orthology. The organism may not use every step.
Class: Metabolism > Lipid metabolism

## Reactions
  trans,trans-Farnesyl diphosphate => Presqualene diphosphate. 2 trans,trans-Farnesyl diphosphate <=> Diphosphate + Presqualene diphosphate (R00702, EC 2.5.1.21). Catalysed by farnesyl-diphosphate farnesyltransferase: WS51_04665.
  Presqualene diphosphate => Squalene. Presqualene diphosphate + NADPH + H+ <=> Diphosphate + Squalene + NADP+ (R02872, EC 2.5.1.21). Catalysed by farnesyl-diphosphate farnesyltransferase: WS51_04665.
